Isopentenyl diphosphate biosynthesis via DXP pathway in Pedobacter changchengzhani

Class: Isoprenoid biosynthesis. Proteins placed by automatic annotation (unreviewed entries).

Sub-pathway: isopentenyl diphosphate from 1-deoxy-D-xylulose 5-phosphate
Step 1 of 6: 1-deoxy-D-xylulose-5-phosphate reductoisomerase (EC 1.1.1.267). Genes: dxr (EZJ43_07615, A0A4R5MMA1)
  2-C-methyl-D-erythritol 4-phosphate + NADP(+) = 1-deoxy-D-xylulose 5-phosphate + NADPH + H(+) [RHEA:13717]
Step 2 of 6: 2-C-methyl-D-erythritol 4-phosphate cytidylyltransferase (EC 2.7.7.60). Genes: ispD (EZJ43_11220, A0A4R5MKI0)
  2-C-methyl-D-erythritol 4-phosphate + CTP + H(+) = 4-CDP-2-C-methyl-D-erythritol + diphosphate [RHEA:13429]
Step 3 of 6: 4-(cytidine 5'-diphospho)-2-C-methyl-D-erythritol kinase (EC 2.7.1.148). Genes: ispE (EZJ43_16065, A0A4R5MHF4)
  4-CDP-2-C-methyl-D-erythritol + ATP = 4-CDP-2-C-methyl-D-erythritol 2-phosphate + ADP + H(+) [RHEA:18437]
Step 4 of 6: 2-C-methyl-D-erythritol 2,4-cyclodiphosphate synthase (EC 4.6.1.12). Genes: ispF (EZJ43_03695, A0A4R5MNB2)
  4-CDP-2-C-methyl-D-erythritol 2-phosphate = 2-C-methyl-D-erythritol 2,4-cyclic diphosphate + CMP [RHEA:23864]
Step 5 of 6: (E)-4-hydroxy-3-methylbut-2-enyl-diphosphate synthase (flavodoxin) (EC 1.17.7.3); (E)-4-hydroxy-3-methylbut-2-enyl-diphosphate synthase (ferredoxin) (EC 1.17.7.1). Genes: ispG (EZJ43_12425, A0A4R5MK13)
  (2E)-4-hydroxy-3-methylbut-2-enyl diphosphate + oxidized [flavodoxin] + H2O + 2 H(+) = 2-C-methyl-D-erythritol 2,4-cyclic diphosphate + reduced [flavodoxin] [RHEA:43604]
  (2E)-4-hydroxy-3-methylbut-2-enyl diphosphate + 2 oxidized [2Fe-2S]-[ferredoxin] + H2O = 2-C-methyl-D-erythritol 2,4-cyclic diphosphate + 2 reduced [2Fe-2S]-[ferredoxin] + H(+) [RHEA:26119]
